Roseitalea-porphyridii (paromita98/RECONSTRUCTION-OF-GENOME-SCALE-METABOLIC-MODEL): peptido-conjugates in tissue regeneration biosynthesis
Organism: Roseitalea porphyridii
12 reactions and 1 gene.

reaction | equation | compartment | EC | gene rule | PMID
rxn00350_c0: glutathione gamma-glutamylaminopeptidase | H2O + GSH -> L-Glutamate + Cys-Gly | cytosol | 3.4.19.13 | NZ_CP036532_1_1247992_1246370 | -
rxn02727_c0: leukotriene-C4 hydrolase | H2O + Leukotriene C4 <-> L-Glutamate + LTD4 | cytosol | 2.3.2.2 | NZ_CP036532_1_1247992_1246370 | -
rxn02791_c0: (5-Glutamyl)-peptide:amino-acid 5-glutamyltransferase | L-Glutamate + L-3-Cyanoalanine <-> H2O + gamma-Glutamyl-beta-cyanoalanine | cytosol | 2.3.2.2 | NZ_CP036532_1_1247992_1246370 | -
rxn02792_c0: gamma-glutamyltranspeptidase family protein | H+ + L-Glutamate + L-3-Cyanoalanine -> H2O + CO2 + gamma-Glutamyl-3-aminopropiononitrile | cytosol | 2.3.2.2 | NZ_CP036532_1_1247992_1246370 | -
rxn14123_c0: gamma-Glutamyl-beta-aminopropiononitrile amidohydrolase | L-Glutamate + 3-Aminopropiononitrile <-> H2O + gamma-Glutamyl-3-aminopropiononitrile | cytosol | 2.3.2.2 | NZ_CP036532_1_1247992_1246370 | -
rxn11577_c0: (5-Glutamyl)-peptide:amino-acid 5-glutamyltransferase | Leukotriene C4 + Amino acid <-> LTD4 + 5-L-Glutamyl amino acid | cytosol | 2.3.2.2 | NZ_CP036532_1_1247992_1246370 | -
rxn06608_c0: (5-L-glutamyl)-peptide:amino-acid 5-glutamyltransferase | H+ + (5-L-Glutamyl)-peptide + Amino acid <-> Peptide + 5-L-Glutamyl amino acid | cytosol | 2.3.2.2 | NZ_CP036532_1_1247992_1246370 | -
rxn06025_c0: (5-L-glutamyl)-peptide:taurine 5-glutamyltransferase | H+ + Taurine + (5-L-Glutamyl)-peptide <-> 5-Glutamyl-taurine + Peptide | cytosol | 2.3.2.2 | NZ_CP036532_1_1247992_1246370 | -
rxn06817_c0: (5-L-glutamyl)-peptide:Se-Methylselenocysteine 5-glutamyltransferase | H+ + (5-L-Glutamyl)-peptide + Se-Methylselenocysteine <-> Peptide + 5-L-Glutamyl-Se-methylselenocysteine | cytosol | 2.3.2.2 | NZ_CP036532_1_1247992_1246370 | -
rxn05952_c0: glutathione:L-amino-acid 5-glutamyltransferase | GSH + L-Amino acid <-> Cys-Gly + (5-L-Glutamyl)-L-amino acid | cytosol | 2.3.2.2 | NZ_CP036532_1_1247992_1246370 | -
rxn06528_c0: gamma-glutamyltranspeptidase family protein | H2O + R-S-Glutathione -> L-Glutamate + R-S-Alanylglycine | cytosol | 2.3.2.2 | NZ_CP036532_1_1247992_1246370 | -
rxn11997_c0: (5-Glutamyl)-peptide:amino-acid 5-glutamyltransferase | H2O + H+ + R-S-Glutathione -> L-Glutamate + R-S-Cysteinylglycine | cytosol | 2.3.2.2 | NZ_CP036532_1_1247992_1246370 | -